Pathway: GABAergic synapse - Neomonachus schauinslandi (Hawaiian monk seal)
KEGG pathway nsu04727
Organism: Neomonachus schauinslandi (Hawaiian monk seal) (Eukaryotes > Animals > Mammals > Carnivora)
Projected from a reference pathway through KEGG orthologs, so not all of it need apply to this organism.
Class: Organismal Systems > Nervous system

Gamma aminobutyric acid (GABA) is the most abundant inhibitory neurotransmitter in the mammalian central nervous system (CNS). When released in the synaptic cleft, GABA binds to three major classes of receptors: GABAA, GABAB, and GABAC receptors. GABAA and GABAC receptors are ionotropic and mediate fast GABA responses by triggering chloride channel openings, while GABAB receptors are metabotropic and mediate slower GABA responses by activating G-proteins and influencing second messenger systems. GABAA receptors, the major sites for fast inhibitory neurotransmission in the CNS, are regulated by phosphorylation mechanisms, affecting both their functional properties and their cell surface mobility and trafficking. GABA release by the presynaptic terminal is negatively regulated by GABAB autoreceptors, and is cleared from the extracellular space by GABA transporters (GATs) located either on the presynaptic terminal or neighboring glial cells.

Interactions and regulation (reference wiring, genes placed by orthology):
* Key: -> activation, -| inhibition, => induced expression, =| repressed expression, --- binding, -+- dissociation, ..> indirect effect, -/- lost interaction, ... state change.
* TRAK2 --- GABRA2 group (GABRA2, GABRA3, GABRA4, GABRA5, GABRA6, GABRA1, GABRB1, GABRB3, GABRB2, GABRD, GABRE, GABRG1, GABRG3, GABRG2, GABRP, GABRQ)
* GABRA2 group --- PLCL1
* GABRA2 group --- HAP1
* GABARAPL1/GABARAP/GABARAPL2 --- GABRA2 group
* GABRA2 group --- NSF
* 4-Aminobutanoate -> GABBR2/GABBR1; GABRA2 group; GABRR2/GABRR1/GABRR3
* GABBR2/GABBR1 -> GNAI1 group (GNAI1, GNAI3, GNAI2, GNAO1, GNB1, GNB2, GNB3, GNB4, GNB5, GNG2, GNG3, GNG4, GNG5, GNG7, GNG8, GNG10, GNG11, GNG12, GNGT1, GNGT2, 110590844 [GNG5], 110575312 [GNG5], 110588574 [GNG10], 110582181 [GNG10], 110583870 [GNG11], 110587626 [GNG12], 110588681 [GNG12], 110588033 [GNG13], 123323680 [GNG13])
* GNAI1 group -| ADCY1 group (ADCY1, ADCY2, ADCY3, ADCY4, ADCY5, ADCY6, ADCY7, ADCY8, ADCY9); CACNA1A/CACNA1B
* ADCY1 group -> 3',5'-Cyclic AMP
* 3',5'-Cyclic AMP -> PRKACB/PRKACA
* GABRA2 group --- GPHN
* GNAI1 group -> KCNJ6
* GNAI1 group -| CACNA1A group (CACNA1A, CACNA1B, CACNA1C, CACNA1D, CACNA1F, CACNA1S)

Genes:
* SLC38A1 (110593544): sodium-coupled neutral amino acid transporter 1 [K14990]
* SLC38A2 (110593650): sodium-coupled neutral amino acid transporter 2 isoform X1 [K14207]
* GLS (110592139): glutaminase kidney isoform, mitochondrial isoform X1 [K01425; EC 3.5.1.2]
* GLS2 (110577823): glutaminase liver isoform, mitochondrial [K01425; EC 3.5.1.2]
* GAD1 (110591817): glutamate decarboxylase 1 isoform X1 [K01580; EC 4.1.1.15]
* GAD2 (110577735): glutamate decarboxylase 2 [K01580; EC 4.1.1.15]
* SLC32A1 (110579560): vesicular inhibitory amino acid transporter [K15015]
* ABAT (110587863): 4-aminobutyrate aminotransferase, mitochondrial [K13524; EC 2.6.1.19, 2.6.1.22]
* GABRA2 (110590812): gamma-aminobutyric acid receptor subunit alpha-2 isoform X1 [K05175]
* GABRA3 (110574742): gamma-aminobutyric acid receptor subunit alpha-3 [K05175]
* GABRA4 (110590820): gamma-aminobutyric acid receptor subunit alpha-4 isoform X1 [K05175]
* GABRA5 (110572227): gamma-aminobutyric acid receptor subunit alpha-5 [K05175]
* GABRA6 (110587814): gamma-aminobutyric acid receptor subunit alpha-6 [K05175]
* GABRA1 (110587825): gamma-aminobutyric acid receptor subunit alpha-1 [K05175]
* GABRB1 (110590825): gamma-aminobutyric acid receptor subunit beta-1 isoform X1 [K05181]
* GABRB3 (110572230): gamma-aminobutyric acid receptor subunit beta-3 isoform X1 [K05181]
* GABRB2 (110587790): gamma-aminobutyric acid receptor subunit beta-2 isoform X1 [K05181]
* GABRG1 (110590828): gamma-aminobutyric acid receptor subunit gamma-1 [K05186]
* GABRG3 (110572226): gamma-aminobutyric acid receptor subunit gamma-3 [K05186]
* GABRG2 (110587836): gamma-aminobutyric acid receptor subunit gamma-2 isoform X1 [K05186]
* GABRD (110574608): gamma-aminobutyric acid receptor subunit delta [K05184]
* GABRE (110574731): gamma-aminobutyric acid receptor subunit epsilon [K05185]
* GABRQ (110574811): gamma-aminobutyric acid receptor subunit theta [K05192]
* GABRP (110590421): gamma-aminobutyric acid receptor subunit pi [K05189]
* PRKACB (110580659): cAMP-dependent protein kinase catalytic subunit beta [K04345; EC 2.7.11.11]
* PRKACA (110594123): cAMP-dependent protein kinase catalytic subunit alpha isoform X1 [K04345; EC 2.7.11.11]
* SRC (110579592): proto-oncogene tyrosine-protein kinase Src [K05704; EC 2.7.10.2]
* PRKCA (110570410): protein kinase C alpha type [K02677; EC 2.7.11.13]
* PRKCB (110577506): protein kinase C beta type [K19662; EC 2.7.11.13]
* PRKCG (110573626): protein kinase C gamma type [K19663; EC 2.7.11.13]
* HAP1 (110573276): LOW QUALITY PROTEIN: huntingtin-associated protein 1 [K04647]
* GABARAPL1 (110581097): gamma-aminobutyric acid receptor-associated protein-like 1 [K08341]
* GABARAP (110584690): gamma-aminobutyric acid receptor-associated protein [K08341]
* GABARAPL2 (110594214): gamma-aminobutyric acid receptor-associated protein-like 2 [K08341]
* NSF (110570452): vesicle-fusing ATPase [K06027; EC 3.6.4.6]
* TRAK2 (110592386): trafficking kinesin-binding protein 2 [K15374]
* PLCL1 (110592125): LOW QUALITY PROTEIN: inactive phospholipase C-like protein 1 [K15375]
* GPHN (110571712): gephyrin isoform X1 [K15376; EC 2.10.1.1, 2.7.7.75]
* SLC12A5 (110579531): solute carrier family 12 member 5 isoform X1 [K23967]
* GABRR2 (110583356): gamma-aminobutyric acid receptor subunit rho-2 [K05190]
* GABRR1 (110583387): gamma-aminobutyric acid receptor subunit rho-1 isoform X1 [K05190]
* GABRR3 (110578428): LOW QUALITY PROTEIN: gamma-aminobutyric acid receptor subunit rho-3 [K05190]
* CACNA1A (110593832): voltage-dependent P/Q-type calcium channel subunit alpha-1A [K04344]
* CACNA1B (110581302): voltage-dependent N-type calcium channel subunit alpha-1B [K04849]
* CACNA1C (110581023): voltage-dependent L-type calcium channel subunit alpha-1C isoform X1 [K04850]
* CACNA1D (110584803): voltage-dependent L-type calcium channel subunit alpha-1D isoform X1 [K04851]
* CACNA1F (110570742): voltage-dependent L-type calcium channel subunit alpha-1F isoform X1 [K04853]
* CACNA1S (110573862): voltage-dependent L-type calcium channel subunit alpha-1S [K04857]
* GABBR2 (110581722): gamma-aminobutyric acid type B receptor subunit 2 [K04615]
* GABBR1 (110586628): gamma-aminobutyric acid type B receptor subunit 1 isoform X1 [K04615]
* GNAI1 (110579950): guanine nucleotide-binding protein G(i) subunit alpha-1 isoform X1 [K04630]
* GNAI3 (110580654): guanine nucleotide-binding protein G(i) subunit alpha-3 [K04630]
* GNAI2 (110577535): guanine nucleotide-binding protein G(i) subunit alpha-2 [K04630]
* GNAO1 (110594277): guanine nucleotide-binding protein G(o) subunit alpha isoform X1 [K04534]
* GNB1 (110575102): guanine nucleotide-binding protein G(I)/G(S)/G(T) subunit beta-1 [K04536]
* GNB2 (110571879): guanine nucleotide-binding protein G(I)/G(S)/G(T) subunit beta-2 [K04537]
* GNB3 (110581074): guanine nucleotide-binding protein G(I)/G(S)/G(T) subunit beta-3 [K07825]
* GNB4 (110582429): guanine nucleotide-binding protein subunit beta-4 [K04538]
* GNB5 (110583964): guanine nucleotide-binding protein subunit beta-5 [K04539]
* GNG2 (110590624): guanine nucleotide-binding protein G(I)/G(S)/G(O) subunit gamma-2 [K07826]
* GNG3 (110575905): guanine nucleotide-binding protein G(I)/G(S)/G(O) subunit gamma-3 [K04540]
* GNG4 (110586041): guanine nucleotide-binding protein G(I)/G(S)/G(O) subunit gamma-4 [K04541]
* 110590844: guanine nucleotide-binding protein G(I)/G(S)/G(O) subunit gamma-5-like [K04542]
* GNG5 (110580660): guanine nucleotide-binding protein G(I)/G(S)/G(O) subunit gamma-5 [K04542]
* 110575312: guanine nucleotide-binding protein G(I)/G(S)/G(O) subunit gamma-5-like [K04542]
* GNG7 (110593950): guanine nucleotide-binding protein G(I)/G(S)/G(O) subunit gamma-7 [K04543]
* GNG8 (110572795): guanine nucleotide-binding protein G(I)/G(S)/G(O) subunit gamma-8 [K04544]
* 110588574: guanine nucleotide-binding protein G(I)/G(S)/G(O) subunit gamma-10-like [K04545]
* GNG10 (110581444): guanine nucleotide-binding protein G(I)/G(S)/G(O) subunit gamma-10 [K04545]
* 110582181: guanine nucleotide-binding protein G(I)/G(S)/G(O) subunit gamma-10-like [K04545]
* GNG11 (110580003): guanine nucleotide-binding protein G(I)/G(S)/G(O) subunit gamma-11 [K04546]
* 110583870: guanine nucleotide-binding protein G(I)/G(S)/G(O) subunit gamma-11-like [K04546]
* 110587626: guanine nucleotide-binding protein G(I)\/G(S)\/G(O) subunit gamma-12-like [K04347]
* 110588681: guanine nucleotide-binding protein G(I)\/G(S)\/G(O) subunit gamma-12-like [K04347]
* GNG12 (110571845): guanine nucleotide-binding protein G(I)/G(S)/G(O) subunit gamma-12 [K04347]
* 110588033: guanine nucleotide-binding protein G(I)/G(S)/G(O) subunit gamma-13 [K04547]
* 123323680: guanine nucleotide-binding protein G(I)/G(S)/G(O) subunit gamma-13 [K04547]
* GNGT1 (110579839): guanine nucleotide-binding protein G(T) subunit gamma-T1 [K04548]
* GNGT2 (110592985): guanine nucleotide-binding protein G(I)/G(S)/G(O) subunit gamma-T2 isoform X1 [K04549]
* ADCY1 (110592662): adenylate cyclase type 1 [K08041; EC 4.6.1.1]
* ADCY2 (110591563): adenylate cyclase type 2 [K08042; EC 4.6.1.1]
* ADCY3 (110587205): adenylate cyclase type 3 isoform X1 [K08043; EC 4.6.1.1]
* ADCY4 (110585498): adenylate cyclase type 4 [K08044; EC 4.6.1.1]
* ADCY5 (110582647): adenylate cyclase type 5 [K08045; EC 4.6.1.1]
* ADCY6 (110593651): adenylate cyclase type 6 [K08046; EC 4.6.1.1]
* ADCY7 (110593510): adenylate cyclase type 7 [K08047; EC 4.6.1.1]
* ADCY8 (110578940): adenylate cyclase type 8 [K08048; EC 4.6.1.1]
* ADCY9 (110588085): adenylate cyclase type 9 [K08049; EC 4.6.1.1]
* KCNJ6 (110569994): G protein-activated inward rectifier potassium channel 2 [K05000]
* SLC6A1 (110584847): sodium- and chloride-dependent GABA transporter 1 [K05034]
* SLC6A13 (110580880): sodium- and chloride-dependent GABA transporter 2 isoform X1 [K05046]
* SLC6A11 (110584795): sodium- and chloride-dependent GABA transporter 3 [K05044]
* SLC6A12 (110580837): sodium- and chloride-dependent betaine transporter [K05045]
* GLUL (110574111): glutamine synthetase isoform X2 [K01915; EC 6.3.1.2]
* SLC38A3 (110577627): sodium-coupled neutral amino acid transporter 3 [K13576]
* SLC38A5 (110570993): sodium-coupled neutral amino acid transporter 5 [K14992]

Compounds on the reference map, across all species:
L-Glutamate; 2-Oxoglutarate; Succinate; L-Glutamine; Calcium cation; Potassium cation; 4-Aminobutanoate; 3',5'-Cyclic AMP; Cl-

Related pathways:
* Citrate cycle (TCA cycle); Alanine, aspartate and glutamate metabolism; Endocytosis; Synaptic vesicle cycle
